MapMan bin: Vesicle trafficking > exocytic trafficking > Exocyst complex > component SEC15
Species: Triticum dicoccoides
Database: MapMan bin assignment (PLAZA 5.0)
Identifier: 22.5.1.7
Parent bin: Vesicle trafficking > exocytic trafficking > Exocyst complex

Genes assigned to this bin (6):
- TRIDC3AG028930
- TRIDC3BG034680
- LOC119365564 (exocyst complex component SEC15A-like)
- LOC119356389 (exocyst complex component SEC15A-like)
- LOC119284662 (exocyst complex component SEC15A-like)
- LOC119291501 (exocyst complex component SEC15A-like)
